# Teichoic acid biosynthesis - Nautilia sp. PV-1
KEGG pathway nap00552
Organism: Nautilia sp. PV-1 (Prokaryotes > Bacteria > Campylobacterota > Nautilia)
Genes are placed on KEGG's reference pathway by orthology. The organism may not use every step.
Class: Metabolism > Glycan biosynthesis and metabolism

[Reactions]
- di-trans,poly-cis-Undecaprenyl diphosphate => di-trans,poly-cis-Undecaprenyl phosphate. di-trans,poly-cis-Undecaprenyl diphosphate + H2O <=> di-trans,poly-cis-Undecaprenyl phosphate + Orthophosphate (R05627, EC 3.6.1.27). Catalysed by undecaprenyl-diphosphatase: C3L23_00755.
